Organism: Saccharum spontaneum
Source: MapMan bin assignment (PLAZA 5.0)

Genes assigned to this bin (3):
- Sspon.08G0021410-2C
- Sspon.08G0021410-3D
- Sspon.08G0021410-1B

MapMan bin: Protein translocation > nucleus > nucleocytoplasmic transport > cargo receptor activities > import karyopherin (IMB5)
Identifier: 23.5.1.2.6
Parent bin: Protein translocation > nucleus > nucleocytoplasmic transport > cargo receptor activities
